Organism: Mus musculus (translated from human by orthology)
Modification: phosphorylation

Substrates and sites (the sources may list a subunit or partner of the modifying enzyme):
1. Adrb2: Tyr132 [HPRD, KEA, PhosphoNetworks, PhosphoSite, phosphoELM; PMID 17570479, 8557631, 8910597]; Tyr141 [HPRD, KEA, PhosphoNetworks, PhosphoSite, phosphoELM; PMID 8521811, 8557631, 8910597]; Tyr350 [KEA; PMID 17570479, 8521811, 8557631]; Tyr354 [KEA; PMID 8521811, 8557631]
2. Anxa2: Tyr24 [PhosphoSite, Sparser; PMID 27821486]
3. Crk: Tyr221 [PhosphoSite, SIGNOR; PMID 9480911]; Tyr221 [HPRD, KEA, PhosphoSite, SIGNOR, Sparser, phosphoELM; PMID 11956190, 12198159, 17016520, 20068231, 8875975, 9480911, 9642287, 8194526, 9480991]
4. H3c1; H3c8; H3c10; H3c11: Tyr42 [PhosphoSite]
5. H3c2; H3c3; H3c4; H3c6; H3c7; H3c13; H3c14; H3c15: Tyr42 [PhosphoSite]
6. [this protein]: Tyr974 [BEL-Large-Corpus, HPRD, KEA, PhosphoSite, SIGNOR, phosphoELM; PMID 8550552, 8940173, 15212693, 7493944]; Tyr974 [PhosphoSite, SIGNOR; PMID 7493944]; Tyr981 [BEL-Large-Corpus, HPRD, KEA, PhosphoSite, SIGNOR, phosphoELM; PMID 7537849, 7559478, 8550552, 8940173, 15212693, 7493944]; Tyr981 [PhosphoSite, SIGNOR; PMID 7493944]; Tyr1163 [BEL-Large-Corpus, HPRD, KEA, PhosphoSite, RLIMS-P, SIGNOR, phosphoELM; PMID 16793764, 8550552, 8940173, 15212693, 20668531, 24039934, 26191041, 7493944]; Tyr1163 [PhosphoSite, SIGNOR; PMID 7493944, 8940173]; Tyr1167 [BEL-Large-Corpus, HPRD, KEA, PhosphoSite, RLIMS-P, SIGNOR, phosphoELM; PMID 16793764, 8550552, 8940173, 15212693, 23472139, 25474488, 26041671, 7493944]; Tyr1167 [PhosphoSite, SIGNOR; PMID 7493944]; Tyr1168 [BEL-Large-Corpus, HPRD, KEA, PhosphoSite, RLIMS-P, SIGNOR, phosphoELM; PMID 16793764, 8550552, 8940173, 15212693, 24039934, 26170015, 26515601, 7493944]; Tyr1168 [PhosphoSite, SIGNOR; PMID 7493944, 8940173]; Tyr1282 [BEL-Large-Corpus, HPRD, KEA, PhosphoSite, phosphoELM; PMID 8940173, 8972223, 15212693]; Tyr1283 [BEL-Large-Corpus, HPRD, KEA, PhosphoSite, phosphoELM; PMID 8550552, 8972223, 15212693]; Tyr1352 [BEL-Large-Corpus, HPRD, KEA, PhosphoSite, SIGNOR, phosphoELM; PMID 16037379, 8550552, 8940173]; Tyr1352 [PhosphoSite, SIGNOR; PMID 8940173]
7. Irs1: Tyr460 [SIGNOR; PMID 17827393]; Tyr460 [SIGNOR; PMID 17827393]; Tyr608 [SIGNOR; PMID 17827393]; Tyr608 [REACH, RLIMS-P, SIGNOR, Sparser; PMID 17827393, 20670944, 25886138]; Tyr628 [SIGNOR; PMID 17827393]; Tyr628 [PhosphoSite, SIGNOR; PMID 17827393]; Tyr891 [SIGNOR; PMID 17827393]; Tyr891 [HPRD, KEA, PhosphoSite, RLIMS-P, SIGNOR, phosphoELM; PMID 8530377, 11259577, 12220227, 17827393, 25886138]; Tyr935 [SIGNOR; PMID 17827393]; Tyr935 [PhosphoSite, SIGNOR; PMID 17827393]; Tyr983 [SIGNOR; PMID 17827393]; Tyr983 [PhosphoSite, SIGNOR; PMID 17827393]; Tyr1173 [SIGNOR; PMID 17827393]; Tyr1173 [PhosphoSite, SIGNOR; PMID 17827393]; Tyr1220 [SIGNOR; PMID 17827393]; Tyr1220 [SIGNOR; PMID 17827393]
8. Pcna: Tyr60 [PhosphoSite, REACH, SIGNOR; PMID 32701997, 28924044]; Tyr133 [PhosphoSite, SIGNOR; PMID 28924044]; Tyr250 [PhosphoSite, SIGNOR; PMID 28924044]
9. Pdpk1: Tyr376 [SIGNOR; PMID 20044479, 20643654]; Tyr376 [PhosphoSite, SIGNOR, phosphoELM; PMID 20044479, 20643654]; Tyr379 [SIGNOR; PMID 20044479, 20643654]
10. Pth1r: Tyr494 [PhosphoSite, REACH, RLIMS-P, Sparser; PMID 29507819]
11. Sirpa: Tyr481 [PhosphoSite]; Tyr505 [PhosphoSite]

Enzyme: Igf1r